MapMan bin: Protein homeostasis > ubiquitin-proteasome system > ubiquitin-fold protein deconjugation > ubiquitin deconjugation > UBP deubiquitinase activities > deubiquitinase (UBP23)
Species: Selaginella moellendorffii
Database: MapMan bin assignment (PLAZA 5.0)
Identifier: 19.2.3.1.1.8
Parent bin: Protein homeostasis > ubiquitin-proteasome system > ubiquitin-fold protein deconjugation > ubiquitin deconjugation > UBP deubiquitinase activities

Genes assigned to this bin (1):
- SMO351G0076
